Ash2l
Organism: Mus musculus (translated from human by orthology)
Identifier: Q91X20
Protein name: Set1/Ash2 histone methyltransferase complex subunit ASH2

Regulation collected from pathway and interaction resources:
Tgfbr1 (TGF-beta receptor type-1) acts on Ash2l [HPRD, PhosphoPoint; PMID 15761153]
Binding partners, no direction known: Chd8 [HINT, Lit-BM-17, SPIKE; PMID 20085832, 24705355]; Dpy30 [BioGRID, DIP, HINT, HPRD, HuRI, IntAct, Lit-BM-17, SPIKE; PMID 22231628, 35563756, 36065180, 23995757, 25456412, 17500065, 19556245, 33961781, 36095189, 16189514, 21516116, 23414517, 25416956, 31515488, 32296183]; Hcfc1 [HINT, IntAct, SPIKE; PMID 12670868, 15199122, 23870121, 33961781, 17145710]; Hcfc2 [HINT, SPIKE; PMID 15199122, 33961781, 17145710]; Kmt2a [HINT, HPRD, IntAct, SPIKE; PMID 15960975, 16892064, 19556245, 23870121, 24235145, 26886794, 27563068, 28182322, 31485071, 31544921, 33961781, 34012049, 34928138, 36108631, 15199122, 16878130, 17145710]; Kmt2b [HINT, HPRD, SPIKE; PMID 23995757, 26886794, 27563068, 32697937, 33961781, 16603732, 17145710]; Kmt2c [HINT, IntAct; PMID 12482968, 17500065, 23870121, 26324722, 26886794, 27563068, 31485071, 33961781, 36108631]; Kmt2d [HINT, HPRD, SPIKE; PMID 12482968, 16603732, 17178841, 17925232, 26886794, 27563068, 33961781, 17145710]; Ncoa6 [HINT, IntAct; PMID 12482968, 17178841, 17500065, 17925232, 19047629, 19433796, 23870121, 33961781]; Paxip1 [HINT, IntAct; PMID 17178841, 17500065, 17925232, 33961781]; Rbbp5 [DIP, HINT, HuRI, IntAct, Lit-BM-17, SPIKE; PMID 21220120, 26886794, 12482968, 15199122, 16603732, 16878130, 16892064, 17178841, 17500065, 17925232, 19131338, 19556245, 23870121, 25593305, 31485071, 31544921, 32697937, 33961781, 34928138, 36095189, 36108631, 21516116, 23414517, 25416956, 32296183, 15960974, 16253997, 21124902, 21285357, 17145710]; Smad9 [HPRD, SPIKE; PMID 15231748, 16189514]; Tp53 [HINT, IntAct; PMID 19433796, 23870121, 33961781]; Unc119 [HPRD, SPIKE; PMID 16169070]